Organism: Pelagovum pacificum SM1903, genome GCF_016134045.1 (Alphaproteobacteria); 4 of 37 orthologous groups of one pathway present.

- MltE, Lytic murein transglycosylase or regulatory protein (may contain LysM/invasin domain), includes type III secretion system proteins IagB/IpgF/YsaH (COG0741): I8N54_RS00870 (WP_231592555.1, 735 aa), I8N54_RS08180 (WP_140193032.1, 197 aa), I8N54_RS12520 (WP_140197183.1, 287 aa), I8N54_RS16605 (WP_140196488.1, 163 aa)
- SctN, Flagellar biosynthesis/Type III secretion system ATPase FliI/YscN/InvC/EscN, SctN family (COG1157): I8N54_RS19820 (WP_140194676.1, 435 aa)
- SctQ, Flagellar biosynthesis/Type III secretion system protein FliN/YscQ/SpaO/HrcQ, SctQ family (COG1886): I8N54_RS19715 (WP_140194714.1, 95 aa)
- YopM, Type III secretion system effector YopM, contains leucine-rich repeats (COG4886): I8N54_RS05865 (WP_140193452.1, 402 aa)
Not found in this genome: FlgN (COG3418), LcrH (COG6021), LcrQ (COG6030), SctA (COG6009), SctB (COG6010), SctD (COG6011), SctE (COG5613), SctF (COG6012), SctG (COG3126), SctI (COG6013), SctJ (COG4669), SctK (COG6014), SctL (COG1317), SctO (COG6015), SctP (COG6016), SctR (COG4790), SctS (COG4794), SctT (COG4791), SctU (COG4792), SctV (COG4789), SctW (COG6017), SycN (COG6023), TyeA (COG6024), YlqH (COG2257), YopE (COG6025), YopH (COG5599), YopP (COG6026), YopR (COG6028), YopT (COG6029), YscB (COG6020), YscE (COG6019), YscG (COG6018), YscX (COG6022)

Pathway or system: Type III secretion system.
